Cell adhesion molecules - Mesitornis unicolor (brown roatelo)
KEGG pathway mui04514
Organism: Mesitornis unicolor (brown roatelo) (Eukaryotes > Animals > Birds > other Neoaves)
Derived from the reference map by orthology, which does not show that the pathway is active here.
Class: Environmental Information Processing > Signaling molecules and interaction

Cell adhesion molecules (CAMs) are (glyco)proteins expressed on the cell surface and play a critical role in a wide array of biologic processes that include hemostasis, the immune response, inflammation, embryogenesis, and development of neuronal tissue. There are four main groups: the integrin family, the immunoglobulin superfamily, selectins, and cadherins. Membrane proteins that mediate immune cell–cell interactions fall into different categories, namely those involved in antigen recognition, costimulation and cellular adhesion. Furthermore cell-cell adhesions are important for brain morphology and highly coordinated brain functions such as memory and learning. During early development of the nervous system, neurons elongate their axons towards their targets and establish and maintain synapses through formation of cell-cell adhesions. Cell-cell adhesions also underpin axon-axon contacts and link neurons with supporting schwann cells and oligodendrocytes.

Interactions and regulation (reference wiring, genes placed by orthology)
- CLDN12 group (CLDN12, CLDN23, CLDN1, CLDN16, CLDN14, CLDN34, CLDN20, CLDN18, CLDN2, CLDN19, 104544817 [CLDN], 104540629 [CLDN], 104540630 [CLDN], 104546947 [CLDN], 104534318 [CLDN], 104538374 [CLDN], 104538375 [CLDN], 104538376 [CLDN], 104548675 [CLDN], 104543677 [CLDN]) binds CLDN12 group.
- 104541335 [NECTIN3] binds NECTIN1.
- CD80 activates CD28, CTLA4 and CD274.
- 104535620 [CD86] activates CD28 and CTLA4.
- 104544812 [ICOSLG] activates 104537704 [ICOS], CD28 and CTLA4.
- VSIR activates IGSF11.
- CD274 activates CD80.
- 104535842 [MHC1] activates CD8B group (CD8B, 104540265 [CD8A], 104540269 [CD8A], 104548354 [CD8A]).
- JAM2 binds JAM2 and JAM3.
- JAM3 binds JAM2 and JAM3.
- 104535405 [ESAM] binds 104535405 [ESAM].
- CDH5 binds CDH5.
- JAM3 binds ITGB2.
- CDH2 activates CDH2.
- NCAM1 binds NCAM1.
- 104547399 [CADM1] binds 104547399 [CADM1].
- CNTN2 binds CNTN2.
- NECTIN1 activates NECTIN1.
- 104536944 [CDH1] activates 104536944 [CDH1].
- 104538954 [MHC2]/104535746 [MHC2]/104534970 [MHC2] activates CD4.
- PECAM1 binds PECAM1.
- XG/CD99L2/104548417 [CD99] binds XG/CD99L2/104548417 [CD99].
- JAM2 binds ITGB1.
- LRRC4C activates 104544912 [NTNG1].
- LRRC4 activates NTNG2.
- MPZ binds MPZ.
- 104536944 [CDH1] binds 104536944 [CDH1].
- CDH2 binds CDH2.
- CD28 activates CD80.
- JAM3 binds ITGB2.
- SELE binds GLG1.
- PTPRS binds SLITRK1 group (SLITRK1, SLITRK2, SLITRK4, SLITRK5, SLITRK6).
- ITGB2 activates CD226.
- PECAM1 activates PECAM1.
- 104545429 [CNTN1] activates NRCAM.
- NCAM1 activates NCAM1.
- CADM3 binds CADM3.
- CNTN2 binds CNTN2.
- CNTN2 binds CNTN2.
- 104548900 [CDH4] activates 104548900 [CDH4].

Genes
- CD2 (104542586): T-cell surface antigen CD2 [K06449]
- VSIR (104544038): platelet receptor Gi24 [K23268]
- IGSF11 (104536396): immunoglobulin superfamily member 11 [K06791]
- CD80 (104548051): T-lymphocyte activation antigen CD80 [K05412]
- CD274 (104540220): programmed cell death 1 ligand 1 [K06745]
- CD28 (104538334): T-cell-specific surface glycoprotein CD28 [K06470]
- 104535620: T-lymphocyte activation antigen CD86-like [K05413]
- CTLA4 (104542517): cytotoxic T-lymphocyte protein 4 [K06538]
- 104544812: ICOS ligand-like [K06710]
- 104537704: inducible T-cell costimulator-like [K06713]
- 104538954: HLA class II histocompatibility antigen, DR alpha chain-like [K06752]
- 104535746: H-2 class II histocompatibility antigen, I-E beta chain-like [K06752]
- 104534970: class II histocompatibility antigen, M alpha chain [K06752]
- CD4 (104543498): T-cell surface glycoprotein CD4 [K06454]
- 104535842: class I histocompatibility antigen, F10 alpha chain-like [K06751]
- 104540265: T-cell surface glycoprotein CD8 alpha chain-like [K06458]
- 104540269: T-cell surface glycoprotein CD8 alpha chain-like [K06458]
- 104548354: T-cell surface glycoprotein CD8 alpha chain-like [K06458]
- CD8B (104540266): T-cell surface glycoprotein CD8 beta chain [K06459]
- PDCD1LG2 (104540221): programmed cell death 1 ligand 2 [K06708]
- CD276 (104540563): CD276 antigen [K06746]
- VTCN1 (104535308): V-set domain-containing T-cell activation inhibitor 1 [K06747]
- CD40LG (104541494): CD40 ligand [K03161]
- ALCAM (104542177): CD166 antigen [K06547]
- CD226 (104539278): CD226 antigen [K06567]
- ITGB2 (104543200): integrin beta-2 [K06464]
- PTPRC (104545804): receptor-type tyrosine-protein phosphatase C [K06478; EC 3.1.3.48]
- 104541335: LOW QUALITY PROTEIN: nectin-3-like [K06592]
- CLDN12 (104533155): claudin-12 [K06087]
- CLDN23 (104538007): LOW QUALITY PROTEIN: claudin-23 [K06087]
- CLDN1 (104544737): claudin-1 [K06087]
- 104544817: claudin-11 [K06087]
- CLDN16 (104534713): claudin-16 [K06087]
- 104540629: claudin-8-like [K06087]
- 104540630: claudin-8-like [K06087]
- CLDN14 (104541092): claudin-14 [K06087]
- 104546947: claudin-15-like [K06087]
- CLDN34 (104547237): claudin-3 [K06087]
- CLDN20 (104536542): claudin-20 [K06087]
- 104534318: claudin-22-like [K06087]
- 104538374: LOW QUALITY PROTEIN: claudin-3-like [K06087]
- 104538375: claudin-4-like [K06087]
- 104538376: claudin-4-like [K06087]
- 104548675: claudin-10-like [K06087]
- CLDN18 (104537827): claudin-18 isoform X1 [K06087]
- CLDN2 (104538645): claudin-2 [K06087]
- CLDN19 (104543676): claudin-19 [K06087]
- 104543677: claudin-16-like [K06087]
- JAM2 (104536917): junctional adhesion molecule B [K06735]
- JAM3 (104538266): junctional adhesion molecule C [K06785]
- 104535405: endothelial cell-selective adhesion molecule-like [K06787]
- CDH5 (104547455): cadherin-5 [K06533]
- PECAM1 (104536678): platelet endothelial cell adhesion molecule [K06471]
- 104548417: CD99 antigen-like [K06520]
- XG (104548418): glycoprotein Xg [K06520]
- CD99L2 (104543336): CD99 antigen-like protein 2 [K06520]
- SELP (104542271): P-selectin [K06496]
- ITGB1 (104542678): integrin beta-1 [K05719]
- ITGA9 (104542848): integrin alpha-9 [K06585]
- CD34 (104544444): hematopoietic progenitor cell antigen CD34 [K06474]
- GLG1 (104540318): Golgi apparatus protein 1 [K06816]
- SELE (104537518): E-selectin [K06494]
- NECTIN1 (104538221): nectin-1 [K06081]
- CDH2 (104540415): cadherin-2 [K06736]
- NCAM1 (104537126): neural cell adhesion molecule 1 [K06491]
- 104547399: LOW QUALITY PROTEIN: cell adhesion molecule 1-like [K06781]
- 104544912: netrin-G1-like [K07522]
- LRRC4C (104535567): leucine-rich repeat-containing protein 4C [K07523]
- NTNG2 (104543510): LOW QUALITY PROTEIN: netrin-G2 [K16359]
- LRRC4 (104548519): leucine-rich repeat-containing protein 4 [K16351]
- PTPRF (104548441): receptor-type tyrosine-protein phosphatase F [K05695; EC 3.1.3.48]
- SDC1 (104539925): syndecan-1 [K06257]
- SDC2 (104536995): syndecan-2 [K16336]
- SDC3 (104544668): syndecan-3 [K16337]
- SDC4 (104542011): syndecan-4 [K16338]
- ITGAV (104538623): integrin alpha-V [K06487]
- ITGB8 (104540820): integrin beta-8 [K06591]
- ITGA8 (104546987): integrin alpha-8 [K06584]
- NLGN1 (104547673): neuroligin-1 [K07378]
- NLGN3 (104543025): neuroligin-3 [K07378]
- 104538506: neuroligin-4, X-linked [K07378]
- PTPRS (104547293): receptor-type tyrosine-protein phosphatase S [K06778; EC 3.1.3.48]
- SLITRK1 (104548833): SLIT and NTRK-like protein 1 [K25832]
- SLITRK2 (104537380): LOW QUALITY PROTEIN: SLIT and NTRK-like protein 2 [K25833]
- SLITRK4 (104535750): SLIT and NTRK-like protein 4 [K25835]
- SLITRK5 (104546279): LOW QUALITY PROTEIN: SLIT and NTRK-like protein 5 [K25836]
- SLITRK6 (104545649): LOW QUALITY PROTEIN: SLIT and NTRK-like protein 6 [K25837]
- 104538455: LOW QUALITY PROTEIN: SLIT and NTRK-like protein 3 [K25834]
- CADM3 (104540454): cell adhesion molecule 3 [K06780]
- NRCAM (104544237): neuronal cell adhesion molecule [K06756]
- 104545429: contactin-1 [K06759]
- CNTN2 (104538244): contactin-2 isoform X1 [K06760]
- MPZ (104540980): LOW QUALITY PROTEIN: myelin protein P0 [K06770]
- 104536944: cadherin-1-like [K05689]
- 104540559: versican core protein-like [K06793]
- 104548900: LOW QUALITY PROTEIN: cadherin-4-like [K06797]
